Sulfate assimilation in Phialocephala subalpina

Class: Sulfur metabolism. Proteins placed by automatic annotation (unreviewed entries).

Member: adenylyl-sulfate kinase (EC 2.7.1.25); sulfate adenylyltransferase (EC 2.7.7.4). Genes: MET3 (PAC_13866, A0A1L7XFZ2)
  adenosine 5'-phosphosulfate + ATP = 3'-phosphoadenylyl sulfate + ADP + H(+) [RHEA:24152]
  sulfate + ATP + H(+) = adenosine 5'-phosphosulfate + diphosphate [RHEA:18133]
